# Porphyrin metabolism - Clavibacter michiganensis subsp. michiganensis
KEGG pathway cmi00860
Organism: Clavibacter michiganensis subsp. michiganensis (Prokaryotes > Bacteria > Actinomycetota > Clavibacter)
The steps and any description are KEGG's general ones. This genome's genes are matched to them by orthology.
Class: Metabolism > Metabolism of cofactors and vitamins

Porphyrins are a group of chemical compounds with the backbone ring structure consisting of four linked pyrrole units. Metal complexes of porphyrins, as well as those of corrinoids with the one-carbon shorter ring structure, play important biological roles. They include iron-containing heme, magnesium-containing chlorophyll, nickel-containing coenzyme F430 and cobalt-containing cobamide (such as vitamin B12 coenzyme) as shown in this map.

Heme biosynthesis, plants and bacteria, glutamate => heme (module M00121, partly present):
(1) L-Glutamate => L-Glutamyl-tRNA(Glu). tRNA(Glu) + L-Glutamate + ATP <=> L-Glutamyl-tRNA(Glu) + Diphosphate + AMP (R05578, EC 6.1.1.17). Catalysed by glutamyl-tRNA synthetase: gluS (CMM_1108).
(2) L-Glutamyl-tRNA(Glu) => (S)-4-Amino-5-oxopentanoate. L-Glutamyl-tRNA(Glu) + NADPH + H+ <=> (S)-4-Amino-5-oxopentanoate + tRNA(Glu) + NADP+ (R04109, EC 1.2.1.70). Catalysed by glutamyl-tRNA reductase: hemA (CMM_0586).
(3) (S)-4-Amino-5-oxopentanoate => 5-Aminolevulinate. 5-Aminolevulinate <=> (S)-4-Amino-5-oxopentanoate (R02272, EC 5.4.3.8). Catalysed by glutamate-1-semialdehyde 2,1-aminomutase: hemL (CMM_0599).
(4) 5-Aminolevulinate => Porphobilinogen. 2 5-Aminolevulinate <=> Porphobilinogen + 2 H2O (R00036, EC 4.2.1.24). Catalysed by porphobilinogen synthase: hemB (CMM_0598).
(5) Porphobilinogen => Hydroxymethylbilane. 4 Porphobilinogen + H2O <=> Hydroxymethylbilane + 4 Ammonia (R00084, EC 2.5.1.61). Catalysed by hydroxymethylbilane synthase: hemC (CMM_0596).
(6) Hydroxymethylbilane => Uroporphyrinogen III. Hydroxymethylbilane <=> Uroporphyrinogen III + H2O (R03165, EC 4.2.1.75). Catalysed by uroporphyrinogen-III synthase: hemD (CMM_0597).
(7) Uroporphyrinogen III => Coproporphyrinogen III. Uroporphyrinogen III <=> Coproporphyrinogen III + 4 CO2 (R03197, EC 4.1.1.37). Catalysed by uroporphyrinogen decarboxylase: hemE (CMM_0587).
(8) Coproporphyrinogen III => Protoporphyrinogen IX. Reaction R03220 or R06895. No gene is listed for this step.
(9) Protoporphyrinogen IX => Protoporphyrin. Protoporphyrinogen IX + 3 Oxygen <=> Protoporphyrin + 3 Hydrogen peroxide (R03222, EC 1.3.3.4). Catalysed by protoporphyrinogen/coproporphyrinogen III oxidase: hemY (CMM_0588).
(10) Protoporphyrin => Heme. Protoporphyrin + Fe2+ <=> Heme + 2 H+ (R00310, EC 4.98.1.1). Catalysed by protoporphyrin/coproporphyrin ferrochelatase: hemH (CMM_0595).

Heme biosynthesis, bacteria, glutamyl-tRNA => coproporphyrin III => heme (module M00926, partly present):
(1) L-Glutamyl-tRNA(Glu) => (S)-4-Amino-5-oxopentanoate. Reaction R04109 (hemA), as in step 2 of module M00121.
(2) (S)-4-Amino-5-oxopentanoate => 5-Aminolevulinate. Reaction R02272 (hemL), as in step 3 of module M00121.
(3) 5-Aminolevulinate => Porphobilinogen. Reaction R00036 (hemB), as in step 4 of module M00121.
(4) Porphobilinogen => Hydroxymethylbilane. Reaction R00084 (hemC), as in step 5 of module M00121.
(5) Hydroxymethylbilane => Uroporphyrinogen III. Reaction R03165 (hemD), as in step 6 of module M00121.
(6) Uroporphyrinogen III => Coproporphyrinogen III. Reaction R03197 (hemE), as in step 7 of module M00121.
(7) Coproporphyrinogen III => Coproporphyrin III. Coproporphyrinogen III + 3 Oxygen <=> Coproporphyrin III + 3 Hydrogen peroxide (R04178, EC 1.3.3.15). Catalysed by protoporphyrinogen/coproporphyrinogen III oxidase: hemY.
(8) Coproporphyrin III => Fe-coproporphyrin III. Fe-coproporphyrin III + 2 H+ <=> Coproporphyrin III + Fe2+ (R11329, EC 4.99.1.9). Catalysed by protoporphyrin/coproporphyrin ferrochelatase: hemH.
(9) Fe-coproporphyrin III => Heme. Reaction R11522. No gene is listed for this step.

Further reactions:
* Uroporphyrinogen I => Coproporphyrinogen I. Uroporphyrinogen I <=> Coproporphyrinogen I + 4 CO2 (R04972, EC 4.1.1.37). Catalysed by uroporphyrinogen decarboxylase: hemE.
* Heme => Heme O. Heme + H2O + trans,trans-Farnesyl diphosphate <=> Heme O + Diphosphate (R07411, EC 2.5.1.141). Catalysed by heme o synthase: ctaB (CMM_1733).
* Heme O => Heme A. Heme O + H2O + 2 Acceptor <=> Heme A + 2 Reduced acceptor (R07412, EC 1.17.99.9). Catalysed by heme a synthase: ctaA (CMM_1732).
* Heme => Biliverdin + Fe2+. Heme + 6 Reduced ferredoxin + 3 Oxygen + 6 H+ <=> Biliverdin + Fe2+ + CO + 6 Oxidized ferredoxin + 3 H2O (R11579, EC 1.14.15.20). Catalysed by heme oxygenase (biliverdin-producing, ferredoxin): hemO (CMM_0601).
